# Secondary metabolism > betaines

Organism: Beta vulgaris subsp. vulgaris
Source: MapMan bin assignment (MapMan store resource 534)

Secondary metabolism > betaines > glycinebetaine biosynthesis (4):
- bv5_116230_ntjn
- bv5_116250_aodi
- bv6_146100_wdro
- bv_013240_gpfq

Identifier: 9.3
Parent bin: Secondary metabolism
Child terms with annotated genes: Secondary metabolism > betaines > glycinebetaine biosynthesis (4)
